Pathway: Propanoate metabolism - Terrisporobacter petrolearius
KEGG pathway tpet00640
Organism: Terrisporobacter petrolearius (Prokaryotes > Bacteria > Clostridia > Terrisporobacter)
Projected from a reference pathway through KEGG orthologs, so not all of it need apply to this organism.
Class: Metabolism > Carbohydrate metabolism

Propanoyl-CoA metabolism, propanoyl-CoA => succinyl-CoA (module M00741, partly present):
1) Propanoyl-CoA => (S)-Methylmalonyl-CoA. Reaction R01859. No gene is listed for this step.
2) (S)-Methylmalonyl-CoA <=> (R)-Methylmalonyl-CoA. (R)-Methylmalonyl-CoA <=> (S)-Methylmalonyl-CoA (R02765, EC 5.1.99.1). Catalysed by methylmalonyl-CoA/ethylmalonyl-CoA epimerase: epi (TPHSE_06200).
3) (R)-Methylmalonyl-CoA <=> Succinyl-CoA (R00833, EC 5.4.99.2). Catalysed by methylmalonyl-CoA mutase, N-terminal domain: scpA_1 (TPHSE_06170); methylmalonyl-CoA mutase, C-terminal domain: mcm (TPHSE_06180).

Further reactions:
  Propanoyl-CoA <=> Propenoyl-CoA. Electron-transferring flavoprotein + Propanoyl-CoA <=> Reduced electron-transferring flavoprotein + Propenoyl-CoA (R04432, EC 1.3.8.1). Catalysed by butyryl-CoA dehydrogenase: bcd (TPHSE_04290).
  Propanoyl phosphate <=> Propanoyl-CoA. Propanoyl-CoA + Orthophosphate <=> Propanoyl phosphate + CoA (R00921, EC 2.3.1.8). Catalysed by putative phosphotransacetylase: pduL (TPHSE_10820).
  2-Oxobutanoate <=> Propanoyl-CoA. 2-Oxobutanoate + CoA <=> Propanoyl-CoA + Formate (R06987, EC 2.3.1.54). Catalysed by formate C-acetyltransferase: pflB_1 (TPHSE_14020), pflB_2 (TPHSE_37050).
  Enzyme N6-(dihydrolipoyl)lysine => Enzyme N6-(lipoyl)lysine. Enzyme N6-(dihydrolipoyl)lysine + NAD+ <=> Enzyme N6-(lipoyl)lysine + NADH + H+ (R07618, EC 1.8.1.4). Catalysed by dihydrolipoyl dehydrogenase: lpdA (TPHSE_37330).
  Propanoate <=> Propanoyl-CoA. Acetyl-CoA + Propanoate <=> Acetate + Propanoyl-CoA (R00928, EC 2.8.3.1). Catalysed by propionate CoA-transferase: carA_1 (TPHSE_34510).
  Propanoate <=> Propanoyl phosphate. ATP + Propanoate <=> ADP + Propanoyl phosphate (R01353, EC 2.7.2.1). Catalysed by acetate kinase: ackA (TPHSE_30030).
  Propenoyl-CoA => Propanoyl-CoA. Propanoyl-CoA + NAD+ <=> Propenoyl-CoA + NADH + H+ (R10161, EC 1.3.1.95). Catalysed by acrylyl-CoA reductase (NADH): acrC (TPHSE_14220).
  Acetyl-CoA => Malonyl-CoA. ATP + Acetyl-CoA + HCO3- <=> ADP + Orthophosphate + Malonyl-CoA (R00742, EC 6.4.1.2). Catalysed by acetyl-CoA carboxylase, biotin carboxylase subunit: cfiB (TPHSE_05600), accC (TPHSE_30960); acetyl-CoA carboxylase carboxyl transferase subunit beta: accD (TPHSE_05610); acetyl-CoA carboxylase biotin carboxyl carrier protein: TPHSE_05580, accB (TPHSE_30970).
  2-Hydroxybutanoic acid <=> 2-Oxobutanoate. 2-Hydroxybutanoic acid + NAD+ <=> 2-Oxobutanoate + NADH + H+ (R01000, EC 1.1.1.27). Catalysed by L-lactate dehydrogenase: ldh_1 (TPHSE_05240), ldh_2 (TPHSE_23250), ldh_3 (TPHSE_33960).
  Glycerone phosphate => Methylglyoxal. Glycerone phosphate <=> Methylglyoxal + Orthophosphate (R01016, EC 4.2.3.3). Catalysed by methylglyoxal synthase: mgsA (TPHSE_33220).
  (S)-Lactaldehyde <=> Methylglyoxal. (S)-Lactaldehyde + NADP+ <=> Methylglyoxal + NADPH + H+ (R02260, EC 1.1.1.283). Catalysed by methylglyoxal/glyoxal reductase: yvgN_1 (TPHSE_12820), yvgN_2 (TPHSE_35980).
  (S)-Lactate <=> Lactoyl-CoA. Lactoyl-CoA + Propanoate <=> (S)-Lactate + Propanoyl-CoA (R01449, EC 2.8.3.1). Catalysed by propionate CoA-transferase: carA_1.
